Cytoskeleton organisation > microtubular network > microtubule Tubulin heterodimer formation > Augmin gamma-Tubulin Ring Complex recruiting complex > accessory component EDE1
Glycine max, MapMan bin assignment (PLAZA 5.0)

Identifier: 20.1.2.2.9
Parent bin: Cytoskeleton organisation > microtubular network > microtubule Tubulin heterodimer formation > Augmin gamma-Tubulin Ring Complex recruiting complex

Genes assigned to this bin (2):
- LOC102663146 (protein ENDOSPERM DEFECTIVE 1)
- LOC100790308 (protein ENDOSPERM DEFECTIVE 1)
